Organism: Bacteroides finegoldii DSM 17565
Category: Metabolite Pathway / Metabolic
Propagated by homology from SMP0000785

Reactions among these elements
1. 3-Ketopimeloyl-[acp] methyl ester + NADPH + Hydrogen Ion => NADP + 3-Hydroxypimeloyl-[acp] methyl ester ; catalysed by 3-oxoacyl-[acyl-carrier-protein] reductase
2. 3-Ketoglutaryl-[acp] methyl ester  + NADPH + Hydrogen Ion => NADP + a 3R-hydroxyglutaryl-[acp] methyl ester; catalysed by 3-oxoacyl-[acyl-carrier-protein] reductase
3. a pimeloyl-[acp] + L-Alanine => Carbon dioxide + a holo-[acyl-carrier protein] + 8-amino-7-oxononanoic acid; catalysed by 8-amino-7-oxononanoate synthase

Proteins
Malonyl-[acyl-carrier protein] O-methyltransferase; 3-oxoacyl-[acyl-carrier-protein] synthase 2; 3-oxoacyl-[acyl-carrier-protein] reductase; Enoyl-[acyl-carrier-protein] reductase [NADH]; Beta-lactamase; 8-amino-7-oxononanoate synthase; ATP-dependent dethiobiotin synthetase BioD

Genes in the diagram
BACFIN_08936, bioC, fabF, fabG, fabZ, BACFIN_05545, BACFIN_07305, BACFIN_08870, BACFIN_07492, bioD, bioA

Compounds and other labels in the diagram
3-Hydroxypimeloyl-[acp] methyl ester ; 3-Ketoglutaryl-[acp] methyl ester ; 3-Ketopimeloyl-[acp] methyl ester; 5'-Deoxyadenosine; 7,8-Diaminononanoate; 8-amino-7-oxononanoic acid; a 3R-hydroxyglutaryl-[acp] methyl ester; Adenosine diphosphate; Adenosine monophosphate; Adenosine triphosphate; a holo-[acyl-carrier protein]; a malonyl-[acp]; a malonyl-[acp] methyl ester; an enoylpimeloyl-[acp] methyl ester; a pimeloyl-[acp]; a pimeloyl-[acp] methyl ester; Apo-[carboxylase]; a sulfurated [sulfur carrier]; Biotin; Biotin-Carboxyl Carrying Protein; Biotinyl-5'-AMP; Carbon dioxide; Dethiobiotin; diphosphate; Enoylglutaryl-[acp] methyl ester ; Fatty acid; Glutaryl-[acp] methyl ester ; Hydrogen Ion; L-Alanine; L-Methionine; Methanol; NADP; NADPH; Phosphate; Protein; S-Adenosyl-4-methylthio-2-oxobutanoate; S-Adenosylhomocysteine; S-Adenosylmethionine; Water

Description
Biotin (vitamin H or vitamin B7) is the essential cofactor of biotin-dependent carboxylases, such as pyruvate carboxylase and acetyl-CoA carboxylase. In E. coli and many organisms, pimelate thioester is derived from malonyl-ACP. The pathway starts with a malonyl-[acp] interacting with S-adenosylmethionine through a biotin synthesis protein BioC resulting in an S-adenosylhomocysteine and a malonyl-[acp] methyl ester. The latter compound is then involved in the synthesis of a 3-ketoglutaryl-[acp] methyl ester through a 3-oxoacyl-[acyl-carrier-protein] synthase. The compound 3-ketoglutaryl-[acp] methyl ester is reduced by a NADPH-mediated 3-oxoacyl-[acyl-carrier-protein] reductase resulting in a 3R-hydroxyglutaryl-[acp] methyl ester. It is then dehydrated through a (3R)-hydroxymyristoyl-[acp] dehydratase producing an enoylglutaryl-[acp] methyl ester. enoylglutaryl-[acp] methyl ester is then reduced through an NADPH mediated enoyl-acp-reductase [NADH] resulting in a glutaryl-[acp] methyl ester. Continuing, glutaryl-[acp] methyl ester interacts with a malonyl-[acp] through a 3-oxoacyl-[acp] synthase 2 resulting in a 3-ketopimeloyl [acp] methyl ester then is further reduced through an NADPH 3-oxoacyl [acp] reductase producing a 3-hydroxypimeloyl-[acp] methyl ester and then dehydrated by (3R)-hydroxymyristoyl-[acp] dehydratase to produce an enoylpimeloyl-[acp] methyl ester. The product is then reduced by an NADPH-dependent enoyl-[acp]reductase resulting in a pimeloyl-[acp] methyl ester. Reacting with water through a carboxylesterase, pimeloyl-[acp] methyl ester is converted into a pimeloyl-[acp] and a methanol. The pimeloyl-acp reacts with L-alanine through an 8-amino-7-oxononanoate synthase resulting in 8-amino-7-oxononanoate which in turn reacts with S-adenosylmethionine through a 7,8-diaminonanoate transaminase resulting in an S-adenosyl-4-methylthio-2-oxobutanoate and 7,8-diaminononanoate. The latter compound is then dephosphorylated through a dethiobiotin synthetase resulting in a dethiobiotin. This compound interacts with a sulfurated[sulfur carrier), a hydrogen ion, and an S-adenosylmethionine through a biotin synthase to produce biotin and releasing L-methionine and a 5-deoxyadenosine. Finally, biotin is then metabolized by a bifunctional protein resulting in pyrophosphate and biotinyl-5-AMP which in turn reacts with the same protein (bifunctional protein birA resulting in a biotin carboxyl carrying protein. This product then enters fatty acid biosynthesis.

Pathway: Biotin Metabolism (SMP0643945)